7,8-dihydroneopterin triphosphate biosynthesis in Myroides guanonis

Class: Cofactor biosynthesis. Proteins placed by automatic annotation (unreviewed entries).

Sub-pathway: 7,8-dihydroneopterin triphosphate from GTP
Step 1 of 1: GTP cyclohydrolase I (EC 3.5.4.16). Genes: folE (SAMN04487893_101287, A0A1I3LED1), folE (SAMN04487893_10243, A0A1I3M5C6)
  GTP + H2O = 7,8-dihydroneopterin 3'-triphosphate + formate + H(+) [RHEA:17473]
